MapMan bin: Protein modification > phosphorylation > TKL protein kinase superfamily > MLK protein kinase families > protein kinase (MLK-PP2C)
Species: Phyllostachys edulis
Database: MapMan bin assignment (PLAZA 5.0)
Identifier: 18.4.1.31.3
Parent bin: Protein modification > phosphorylation > TKL protein kinase superfamily > MLK protein kinase families

Genes assigned to this bin (1):
- PH02Gene23179
